# RNA processing > mRNA silencing > miRNA pathway > miRNA degradation > regulatory protein (HWS)

Organism: Glycine max
Source: MapMan bin assignment (MapMan store resource 533)

Genes assigned to this bin (3):
- glyma.07g061400
- LOC100779721 (F-box/kelch-repeat protein At3g61590)
- LOC100817678 (F-box/kelch-repeat protein At3g61590)

Identifier: 16.5.2.3.3
Parent bin: RNA processing > mRNA silencing > miRNA pathway > miRNA degradation
